DNA replication in Allopontixanthobacter sediminis

Class: Genetic information processing. Proteins placed by automatic annotation (unreviewed entries).

Member: ribonucleoside-diphosphate reductase (EC 1.17.4.1). Genes: GRI65_07100 (A0A845B1R5), GRI65_07120 (A0A845B3S2)
  a 2'-deoxyribonucleoside 5'-diphosphate + [thioredoxin]-disulfide + H2O = a ribonucleoside 5'-diphosphate + [thioredoxin]-dithiol [RHEA:23252]
